NAD(+) biosynthesis in Salibacterium salarium

Class: Cofactor biosynthesis. Proteins placed by automatic annotation (unreviewed entries).

Sub-pathway: iminoaspartate from L-aspartate (oxidase route)
Step 1 of 1: L-aspartate oxidase (EC 1.4.3.16). Genes: D7Z54_17025 (A0A3R9RC85), nadB (D7Z54_01630, A0A428NAC1)
  L-aspartate + O2 = iminosuccinate + H2O2 [RHEA:25876]

Sub-pathway: nicotinate D-ribonucleotide from nicotinate
Step 1 of 1: nicotinate phosphoribosyltransferase (EC 6.3.4.21); nicotinate-nucleotide diphosphorylase (carboxylating) (EC 2.4.2.19). Genes: D7Z54_12880 (A0A3R9QT90), D7Z54_06720 (A0A3R9WVA6)
  5-phospho-alpha-D-ribose 1-diphosphate + nicotinate + ATP + H2O = nicotinate beta-D-ribonucleotide + ADP + phosphate + diphosphate [RHEA:36163]
  nicotinate beta-D-ribonucleotide + CO2 + diphosphate = quinolinate + 5-phospho-alpha-D-ribose 1-diphosphate + 2 H(+) [RHEA:12733]

Sub-pathway: quinolinate from iminoaspartate
Step 1 of 1: quinolinate synthase (EC 2.5.1.72). Genes: nadA (D7Z54_17035, A0A428N110), nadA (D7Z54_01620, A0A428NA58)
  iminosuccinate + dihydroxyacetone phosphate = quinolinate + phosphate + 2 H2O + H(+) [RHEA:25888]

Sub-pathway: nicotinate D-ribonucleotide from quinolinate
Step 1 of 1: nicotinate-nucleotide diphosphorylase (carboxylating) (EC 2.4.2.19). Genes: nadC (D7Z54_17030, A0A3R9Q2D7), nadC (D7Z54_01625, A0A428NAD7)
  nicotinate beta-D-ribonucleotide + CO2 + diphosphate = quinolinate + 5-phospho-alpha-D-ribose 1-diphosphate + 2 H(+) [RHEA:12733]

Sub-pathway: deamido-NAD(+) from nicotinate D-ribonucleotide
Step 1 of 1: nicotinate-nucleotide adenylyltransferase (EC 2.7.7.18). Genes: nadD (D7Z54_20125, A0A428MZJ9), nadD (D7Z54_04680, A0A428N7U0)
  nicotinate beta-D-ribonucleotide + ATP + H(+) = deamido-NAD(+) + diphosphate [RHEA:22860]

Sub-pathway: NAD(+) from deamido-NAD(+) (ammonia route)
Step 1 of 1: NAD(+) synthase (EC 6.3.1.5). Genes: nadE (D7Z54_13410, A0A3R9Q3D9), nadE (D7Z54_11675, A0A3R9Q4A0)
  deamido-NAD(+) + NH4(+) + ATP = AMP + diphosphate + NAD(+) + H(+) [RHEA:21188]
